Chloroalkane and chloroalkene degradation in Aspergillus clavatus (strain ATCC 1007 / CBS 513.65 / DSM 816 / NCTC 3887 / NRRL 1)
Subsystem of Path2Models BMID000000141456, a genome-scale metabolic model of Aspergillus clavatus (strain ATCC 1007 / CBS 513.65 / DSM 816 / NCTC 3887 / NRRL 1). It holds 6 reactions and 9 genes.
The model assigns no subsystems; reactions are grouped by the KEGG pathway of their KEGG reaction, so a group may be only a fragment of its pathway. Arrows are two-way because the pipeline did not curate directions.

- H(+) + glycolate + Cl(-) ⇌ chloroacetate + H2O in the intracellular. Chloroacetic acid halidohydrolase (EC 3.8.1.10, 3.8.1.2, 3.8.1.3, 3.8.1.9), encoded by ACLA_017370 or ACLA_028070 or ACLA_079740. KEGG R05287.
- 2 H(+) + NADH(2-) + chloroacetate ⇌ chloroacetaldehyde + H2O + NAD(+) in the intracellular. Chloroacetaldehyde:NAD+ oxidoreductase (EC 1.2.1.-, 1.2.1.3), encoded by ACLA_066620 or ACLA_085090 or ACLA_094130. KEGG R05286.
- H(+) + NADH(2-) + trans-3-Chloroallyl aldehyde ⇌ 3-chloroprop-2-en-1-ol + NAD(+) in the intracellular. trans-3-Chloro-2-propene-1-ol:NAD+ oxidoreductase (EC 1.1.1.1), encoded by ACLA_009560 or ACLA_066630 or ACLA_094350. KEGG R05233.
- H(+) + NADH(2-) + cis-3-Chloroallyl aldehyde ⇌ cis-3-chloroprop-2-en-1-ol + NAD(+) in the intracellular. cis-3-chloro-2-propene-1-ol:NAD+ oxidoreductase (EC 1.1.1.1), encoded by ACLA_009560 or ACLA_066630 or ACLA_094350. KEGG R05234.
- H2O + trans-3-Chloroallyl aldehyde ⇌ 2 H(+) + 3-chloroacrylate in the intracellular. R05237 (EC 1.2.1.3), encoded by ACLA_066620 or ACLA_085090 or ACLA_094130. KEGG R05237.
- H2O + cis-3-Chloroallyl aldehyde ⇌ 2 H(+) + cis-3-Chloroacrylic acid in the intracellular. R05238 (EC 1.2.1.3), encoded by ACLA_066620 or ACLA_085090 or ACLA_094130. KEGG R05238.

Genes: ACLA_017370, ACLA_028070, ACLA_079740, ACLA_009560, ACLA_066630, ACLA_094350, ACLA_066620, ACLA_085090, ACLA_094130